Organism: Mucilaginibacter ginkgonis. Proteins placed by automatic annotation (unreviewed entries).

Sub-pathway: AMP from IMP
Step 1 of 2: adenylosuccinate synthase (EC 6.3.4.4). Genes: purA (GO620_009625, A0A6I4I224)
  IMP + L-aspartate + GTP = N(6)-(1,2-dicarboxyethyl)-AMP + GDP + phosphate + 2 H(+) [RHEA:15753]
Step 2 of 2: adenylosuccinate lyase (EC 4.3.2.2). Genes: purB (GO620_008070, A0A6I4HXE6)
  (2S)-2-[5-amino-1-(5-phospho-beta-D-ribosyl)imidazole-4-carboxamido]succinate = 5-amino-1-(5-phospho-beta-D-ribosyl)imidazole-4-carboxamide + fumarate [RHEA:23920]
  N(6)-(1,2-dicarboxyethyl)-AMP = fumarate + AMP [RHEA:16853]

Pathway: AMP biosynthesis via de novo pathway (purine metabolism) in Mucilaginibacter ginkgonis.
